Selenocysteinyl-tRNA(Sec) biosynthesis in Geospiza fortis

Class: Aminoacyl-tRNA biosynthesis. Proteins placed by automatic annotation (unreviewed entries).

Sub-pathway: selenocysteinyl-tRNA(Sec) from L-seryl-tRNA(Sec) (archaeal/eukaryal route)
Step 2 of 2: O-phospho-L-seryl-tRNA(Sec):L-selenocysteinyl-tRNA synthase (EC 2.9.1.2). Genes: SEPSECS (A0A6I9HB90)
  O-phospho-L-seryl-tRNA(Sec) + selenophosphate + H2O = L-selenocysteinyl-tRNA(Sec) + 2 phosphate [RHEA:25041]
